Pathway: Thiamine metabolism - Microbulbifer hydrolyticus
KEGG pathway mhyd00730
Organism: Microbulbifer hydrolyticus (Prokaryotes > Bacteria > other Gammaproteobacteria > Microbulbifer)
Genes are placed on KEGG's reference pathway by orthology. The organism may not use every step.
Class: Metabolism > Metabolism of cofactors and vitamins

## Thiamine biosynthesis, prokaryotes, AIR (+ DXP/glycine) => TMP/TPP (module M00895, partly present)
1) Sulfur-carrier protein => Adenylyl-[sulfur-carrier protein]. Reaction R07459. No gene is listed for this step.
2) Adenylyl-[sulfur-carrier protein] => Thiocarboxy-[sulfur-carrier protein]. [Enzyme]-S-sulfanylcysteine + Adenylyl-[sulfur-carrier protein] + Reduced acceptor <=> AMP + Thiocarboxy-[sulfur-carrier protein] + [Enzyme]-cysteine + Acceptor (R07461, EC 2.8.1.4). Catalysed by tRNA uracil 4-sulfurtransferase: thiI (GTQ55_00950).
3) New starting compound: Glycine => Iminoglycine. Glycine + Oxygen <=> Iminoglycine + Hydrogen peroxide (R07463, EC 1.4.3.19). Catalysed by glycine oxidase: thiO (GTQ55_06345).
4) 1-Deoxy-D-xylulose 5-phosphate + Iminoglycine + Thiocarboxy-[sulfur-carrier protein] => 2-[(2R,5Z)-2-Carboxy-4-methylthiazol-5(2H)-ylidene]ethyl phosphate. 1-Deoxy-D-xylulose 5-phosphate + Iminoglycine + Thiocarboxy-[sulfur-carrier protein] <=> 2-[(2R,5Z)-2-Carboxy-4-methylthiazol-5(2H)-ylidene]ethyl phosphate + Sulfur-carrier protein + 2 H2O (R10247, EC 2.8.1.10). Catalysed by thiazole synthase: GTQ55_06355.
5) 2-[(2R,5Z)-2-Carboxy-4-methylthiazol-5(2H)-ylidene]ethyl phosphate => 2-(2-Carboxy-4-methylthiazol-5-yl)ethyl phosphate. Reaction R09977. No gene is listed for this step.
6) New starting compound: Aminoimidazole ribotide => 4-Amino-2-methyl-5-(phosphooxymethyl)pyrimidine. Aminoimidazole ribotide + S-Adenosyl-L-methionine <=> 4-Amino-2-methyl-5-(phosphooxymethyl)pyrimidine + 5'-Deoxyadenosine + L-Methionine + Formate + CO (R03472, EC 4.1.99.17). Catalysed by phosphomethylpyrimidine synthase: thiC (GTQ55_06340).
7) 4-Amino-2-methyl-5-(phosphooxymethyl)pyrimidine => 4-Amino-5-hydroxymethyl-2-methylpyrimidine diphosphate. ATP + 4-Amino-2-methyl-5-(phosphooxymethyl)pyrimidine <=> ADP + 4-Amino-5-hydroxymethyl-2-methylpyrimidine diphosphate (R04509, EC 2.7.4.7). Catalysed by hydroxymethylpyrimidine/phosphomethylpyrimidine kinase: GTQ55_15925; hydroxymethylpyrimidine kinase / phosphomethylpyrimidine kinase / thiamine-phosphate diphosphorylase: thiE (GTQ55_06360).
8) 4-Amino-5-hydroxymethyl-2-methylpyrimidine diphosphate + 2-(2-Carboxy-4-methylthiazol-5-yl)ethyl phosphate => Thiamin monophosphate. 4-Amino-5-hydroxymethyl-2-methylpyrimidine diphosphate + 2-(2-Carboxy-4-methylthiazol-5-yl)ethyl phosphate <=> Thiamin monophosphate + Diphosphate + CO2 (R10712, EC 2.5.1.3). Catalysed by hydroxymethylpyrimidine kinase / phosphomethylpyrimidine kinase / thiamine-phosphate diphosphorylase: thiE.
9) Thiamin monophosphate => Thiamin diphosphate. ATP + Thiamin monophosphate <=> ADP + Thiamin diphosphate (R00617, EC 2.7.4.16). Catalysed by thiamine-monophosphate kinase: thiL (GTQ55_03565).

## Thiamine salvage pathway, HMP/HET => TMP (module M00899, partly present)
1) 5-(2-Hydroxyethyl)-4-methylthiazole => 4-Methyl-5-(2-phosphooxyethyl)thiazole. Reaction R04448. No gene is listed for this step.
2) New starting compound: 4-Amino-5-hydroxymethyl-2-methylpyrimidine => 4-Amino-2-methyl-5-(phosphooxymethyl)pyrimidine. ATP + 4-Amino-5-hydroxymethyl-2-methylpyrimidine <=> ADP + 4-Amino-2-methyl-5-(phosphooxymethyl)pyrimidine (R03471, EC 2.7.1.49). Catalysed by hydroxymethylpyrimidine/phosphomethylpyrimidine kinase: GTQ55_15925; hydroxymethylpyrimidine kinase / phosphomethylpyrimidine kinase / thiamine-phosphate diphosphorylase: thiE.
3) 4-Amino-2-methyl-5-(phosphooxymethyl)pyrimidine => 4-Amino-5-hydroxymethyl-2-methylpyrimidine diphosphate. Reaction R04509 (GTQ55_15925, thiE), as in step 7 of module M00895.
4) 4-Amino-5-hydroxymethyl-2-methylpyrimidine diphosphate + 4-Methyl-5-(2-phosphooxyethyl)thiazole => Thiamin monophosphate. 4-Amino-5-hydroxymethyl-2-methylpyrimidine diphosphate + 4-Methyl-5-(2-phosphooxyethyl)thiazole <=> Diphosphate + Thiamin monophosphate (R03223, EC 2.5.1.3). Catalysed by hydroxymethylpyrimidine kinase / phosphomethylpyrimidine kinase / thiamine-phosphate diphosphorylase: thiE.

## Further reactions
- Thiamin monophosphate => Thiamine. Thiamin monophosphate + H2O <=> Thiamine + Orthophosphate (R02135, EC 3.1.3.1, 3.1.3.100). Catalysed by alkaline phosphatase: GTQ55_00735, GTQ55_00740; ribosome biogenesis GTPase / thiamine phosphate phosphatase: rsgA (GTQ55_03585), rsgA (GTQ55_16540).
- Thiamin diphosphate => Thiamin monophosphate. Thiamin diphosphate + H2O <=> Thiamin monophosphate + Orthophosphate (R00615, EC 3.6.1.-). Catalysed by ribosome biogenesis GTPase / thiamine phosphate phosphatase: rsgA.
- Thiamin diphosphate => Thiamin triphosphate. Thiamin diphosphate + ADP <=> Thiamin triphosphate + AMP (R11319, EC 2.7.4.3). Catalysed by adenylate kinase: GTQ55_11090.
- D-Glyceraldehyde 3-phosphate + Pyruvate => 1-Deoxy-D-xylulose 5-phosphate. Pyruvate + D-Glyceraldehyde 3-phosphate <=> 1-Deoxy-D-xylulose 5-phosphate + CO2 (R05636, EC 2.2.1.7). Catalysed by 1-deoxy-D-xylulose-5-phosphate synthase: GTQ55_03595.
- [Enzyme]-cysteine + L-Cysteine => [Enzyme]-S-sulfanylcysteine. [Enzyme]-cysteine + L-Cysteine <=> [Enzyme]-S-sulfanylcysteine + L-Alanine (R07460, EC 2.8.1.7). Catalysed by cysteine desulfurase: GTQ55_13005.
